Organism: Ramlibacter lithotrophicus. Proteins placed by automatic annotation (unreviewed entries).

Sub-pathway: L-threonine from L-aspartate
Step 1 of 5: aspartate kinase (EC 2.7.2.4). Genes: RAMLITH_08410 (A0A7X6DES0)
  L-aspartate + ATP = 4-phospho-L-aspartate + ADP [RHEA:23776]
Step 2 of 5: aspartate-semialdehyde dehydrogenase (EC 1.2.1.11). Genes: asd (RAMLITH_16420, A0A7X6DHS4)
  L-aspartate 4-semialdehyde + phosphate + NADP(+) = 4-phospho-L-aspartate + NADPH + H(+) [RHEA:24284]
Step 4 of 5: homoserine kinase (EC 2.7.1.39). Genes: thrB (RAMLITH_09510, A0A7X6I653)
  L-homoserine + ATP = O-phospho-L-homoserine + ADP + H(+) [RHEA:13985]

Not placed at a step:
Other members. Genes: RAMLITH_04520 (A0A7X6DD92)

Pathway: L-threonine biosynthesis (amino-acid biosynthesis) in Ramlibacter lithotrophicus.
